Reactions with no subsystem in Streptomyces prasinopilosus NRRL B 2711
Subsystem of EMBL GEMs Streptomyces prasinopilosus NRRL B 2711, a genome-scale metabolic model of Streptomyces prasinopilosus NRRL B 2711. It holds 22 reactions and 13 genes.

1. Arsenate reductase (thioredoxin) (ASR2), EC 1.20.4.4
   Arsenate + Reduced thioredoxin -> Arsenite + H2O + Oxidized thioredoxin  (cytosol)
   Genes: WP_055694203.1

2. Oxygen Independent coproporphyrinogen-III oxidase (CPPPGOAN2_1)
   2 S-Adenosyl-L-methionine + Coproporphyrinogen III + 2 Nicotinamide adenine dinucleotide phosphate - reduced + 2 Ferredoxin (oxidized form 4:2) -> 2 CO2 + 2 5'-Deoxyadenosine + 2 H+ + 2 L-Methionine + 2 Nicotinamide adenine dinucleotide phosphate + Protoporphyrinogen IX + 2 Ferredoxin (reduced form 4:2)  (cytosol)
   Genes: WP_055695499.1

3. Biomass reaction (Growth)
   0.000215957 10-Formyltetrahydrofolate + 0.497466 L-Alanine + 0.000215957 S-Adenosyl-L-methionine + 0.286451 L-Arginine + 0.233442 L-Asparagine + 0.233442 L-Aspartate + 52.4155 ATP + 0.00504062 Calcium + 0.00504062 Chloride + 0.000557809 Coenzyme A + 9.68419e-05 Co2+ + 0.129292 CTP + 0.000686609 Cu2+ + 0.0886878 L-Cysteine + 0.0253397 DATP + 0.0261638 DCTP + 0.0261638 DGTP + 0.0253397 DTTP + 0.000215957 Flavin adenine dinucleotide oxidized + 0.00650293 Fe2+ + 0.00756142 Fe3+ + 0.254849 L-Glutamine + 0.254849 L-Glutamate + 0.59329 Glycine + 0.208303 GTP + 47.0666 H2O + 0.0917461 L-Histidine + 0.281354 L-Isoleucine + 0.189029 Potassium + 0.436303 L-Leucine + 0.332324 L-Lysine + 0.148832 L-Methionine + 0.00840103 Magnesium + 0.000215957 5,10-Methylenetetrahydrofolate + 0.000669178 Mn2+ + 9.68419e-05 Menaquinol 8 + 0.00177318 Nicotinamide adenine dinucleotide + 0.000432883 Nicotinamide adenine dinucleotide phosphate + 0.179414 L-Phenylalanine + 0.214074 L-Proline + 0.000215957 Pyridoxal 5'-phosphate + 0.000215957 Riboflavin + 0.208977 L-Serine + 0.004201 Sulfate + 0.000215957 5,6,7,8-Tetrahydrofolate + 0.000215957 Thiamine diphosphate + 0.245675 L-Threonine + 0.0550478 L-Tryptophan + 0.133541 L-Tyrosine + 0.0968419 Undecaprenyl-diphospho-N-acetylmuramoyl-(N-acetylglucosamine)-L-ala-D-glu-meso-2,6-diaminopimeloyl-D-ala-D-ala + 0.139553 UTP + 0.409798 L-Valine + 0.000330231 Zinc -> 52.2462 ADP + 52.2462 H+ + 52.242 Phosphate + 0.749462 Diphosphate  (cytosol)

4. 3 hydroxyacyl CoA dehydratase  3 hydroxydodecanoyl CoA (ECOAH5_2)
   (S)-3-Hydroxydodecanoyl-CoA <-> H2O + Trans Dodec 2 enoyl CoA  (cytosol)
   Genes: WP_055695711.1

5. 3 hydroxyacyl CoA dehydrogenase  acetoacetyl CoA (HACD1_2)
   Acetoacetyl-CoA + H+ + Nicotinamide adenine dinucleotide - reduced <-> Nicotinamide adenine dinucleotide + S 3 Hydroxybutyryl CoA  (cytosol)
   Genes: WP_055693174.1

6. 3 hydroxyacyl CoA dehydratase  3 hydroxybutanoyl CoA (ECOAH1_2)
   S 3 Hydroxybutyryl CoA <-> Crotonoyl-CoA + H2O  (cytosol)
   Genes: WP_055695711.1

7. HOPNTAL3, EC 4.1.3.39
   4-Hydroxy-2-oxopentanoate -> Acetaldehyde + Pyruvate  (cytosol)
   Genes: WP_055571748.1

8. Alcohol dehydrogenase (ethanol, NADP) (ALCD2yi), EC 1.1.1.71
   Acetaldehyde + H+ + Nicotinamide adenine dinucleotide phosphate - reduced -> Ethanol + Nicotinamide adenine dinucleotide phosphate  (cytosol)
   Genes: WP_055574780.1

9. Acetohydroxy acid isomeroreductase (KARA1i), EC 1.1.1.86
   (S)-2-Acetolactate + H+ + Nicotinamide adenine dinucleotide phosphate - reduced -> (R)-2,3-Dihydroxy-3-methylbutanoate + Nicotinamide adenine dinucleotide phosphate  (cytosol)
   Genes: WP_055693334.1

10. 3-ketoacyl-CoA thiolase (KAT2), EC 2.3.1.9
   3-Oxohexanoyl-CoA + Coenzyme A -> Acetyl-CoA + Butanoyl-CoA  (cytosol)
   Genes: WP_079105180.1

11. Hydroxymethylglutaryl CoA synthase (ir) (HMGCOASi), EC 2.3.3.10
   Acetoacetyl-CoA + Acetyl-CoA + H2O -> Coenzyme A + H+ + Hydroxymethylglutaryl CoA  (cytosol)

12. 3-ketoacyl-CoA thiolase (KAT3), EC 2.3.1.9
   3-Oxooctanoyl-CoA + Coenzyme A -> Acetyl-CoA + Hexanoyl-CoA (n-C6:0CoA)  (cytosol)
   Genes: WP_079105180.1

13. 3-ketoacyl-CoA thiolase (KAT4), EC 2.3.1.9
   3-Oxodecanoyl-CoA + Coenzyme A -> Acetyl-CoA + Octanoyl-CoA (n-C8:0CoA)  (cytosol)
   Genes: WP_079105180.1

14. 3-ketoacyl-CoA thiolase (KAT5), EC 2.3.1.9
   3-Oxododecanoyl-CoA + Coenzyme A -> Acetyl-CoA + Decanoyl-CoA (n-C10:0CoA)  (cytosol)
   Genes: WP_079105180.1

15. 3-ketoacyl-CoA thiolase (KAT6), EC 2.3.1.9
   3-Oxotetradecanoyl-CoA + Coenzyme A -> Acetyl-CoA + Dodecanoyl-CoA (n-C12:0CoA)  (cytosol)
   Genes: WP_079105180.1

16. 3-ketoacyl-CoA thiolase (KAT7), EC 2.3.1.9
   3-Oxohexadecanoyl-CoA + Coenzyme A -> Acetyl-CoA + Tetradecanoyl-CoA (n-C14:0CoA)  (cytosol)
   Genes: WP_079105180.1

17. Nicotinate phosphoribosyltransferase (NCTPPRT)
   Nicotinate D-ribonucleotide + Diphosphate <-> H+ + Nicotinate + 5-Phospho-alpha-D-ribose 1-diphosphate  (cytosol)
   Genes: WP_055696298.1

18. Phosphoglucosamine mutase (PGAMTi), EC 5.4.2.10
   D-Glucosamine 6-phosphate -> D-Glucosamine 1-phosphate  (cytosol)

19. Phosphoglycerate kinase (PGK_1)
   3-Phospho-D-glyceroyl phosphate + ADP <-> 3-Phospho-D-glycerate + ATP  (cytosol)
   Genes: WP_055695346.1

20. Phosphoglycerate mutase (PGM_1), EC 5.4.2.12
   3-Phospho-D-glycerate <-> D-Glycerate 2-phosphate  (cytosol)
   Genes: WP_055570895.1 or WP_055571198.1

21. PPGKr, EC 3.1.3.9
   D-Glucose 6-phosphate + H2O -> D-Glucose + Phosphate  (cytosol)
   Genes: WP_055695735.1

22. SCYSSL (SCYSSL_1)
   2 Reduced glutathione + S-Sulfo-L-cysteine <-> L-Cysteine + Oxidized glutathione + H+ + Sulfite  (cytosol)

Genes: WP_055574780.1, WP_055694203.1, WP_055695499.1, WP_055695711.1, WP_055693174.1, WP_055571748.1, WP_055693334.1, WP_079105180.1, WP_055696298.1, WP_055695346.1, WP_055570895.1, WP_055571198.1, WP_055695735.1